Organism: Choanephora cucurbitarum. Proteins placed by automatic annotation (unreviewed entries).

Sub-pathway: L-alpha-aminoadipate from 2-oxoglutarate
Step 1 of 5: homocitrate synthase (EC 2.3.3.14). Genes: LYS21 (A0J61_03309, A0A1C7NHN4)
  acetyl-CoA + 2-oxoglutarate + H2O = (2R)-homocitrate + CoA + H(+) [RHEA:12929]
Step 3 of 5: homoaconitate hydratase (EC 4.2.1.36). Genes: LYS4 (A0J61_03306, A0A1C7NHQ9)
  (2R,3S)-homoisocitrate = cis-homoaconitate + H2O [RHEA:15485]

Sub-pathway: L-lysine from L-alpha-aminoadipate (fungal route)
Step 1 of 3: L-2-aminoadipate reductase (EC 1.2.1.95); L-aminoadipate-semialdehyde dehydrogenase (EC 1.2.1.31). Genes: lys1 (A0J61_05427, A0A1C7NBU3)
  (S)-2-amino-6-oxohexanoate + AMP + diphosphate + NADP(+) = L-2-aminoadipate + NADPH + ATP + H(+) [RHEA:46936]
  (S)-2-amino-6-oxohexanoate + NADP(+) + H2O = L-2-aminoadipate + NADPH + 2 H(+) [RHEA:12304]
  (S)-2-amino-6-oxohexanoate + NAD(+) + H2O = L-2-aminoadipate + NADH + 2 H(+) [RHEA:12308]
Step 3 of 3: saccharopine dehydrogenase (NAD(+), L-lysine-forming) (EC 1.5.1.7). Genes: lys3 (A0J61_09977, A0A1C7MYI9)
  L-saccharopine + NAD(+) + H2O = L-lysine + 2-oxoglutarate + NADH + H(+) [RHEA:12440]

Pathway: L-lysine biosynthesis via AAA pathway (amino-acid biosynthesis) in Choanephora cucurbitarum.
